Organism: Cajanus cajan
Source: PlantRegMap
Method: promoter scan with the factor's binding motif, no further support

Genes with the motif in their promoter (378):
C.cajan_00036, C.cajan_00090, C.cajan_00321, C.cajan_00344, C.cajan_00558, C.cajan_00779, C.cajan_00986, C.cajan_01350, C.cajan_01545, C.cajan_01840, C.cajan_02118, C.cajan_02218, C.cajan_02227, C.cajan_02425, C.cajan_02562, C.cajan_02690, C.cajan_02871, C.cajan_02873, C.cajan_02878, C.cajan_02901, C.cajan_03264, C.cajan_03320, C.cajan_03499, C.cajan_03571, C.cajan_03700,
C.cajan_03704, C.cajan_03812, C.cajan_03942, C.cajan_04173, C.cajan_04226, C.cajan_04347, C.cajan_04656, C.cajan_04847, C.cajan_04908, C.cajan_05037, C.cajan_05078, C.cajan_05309, C.cajan_05389, C.cajan_05402, C.cajan_05633, C.cajan_06019, C.cajan_06146, C.cajan_06250, C.cajan_06436, C.cajan_06498, C.cajan_06637, C.cajan_06640, C.cajan_06829, C.cajan_06896, C.cajan_07192,
C.cajan_07359, C.cajan_07402, C.cajan_07470, C.cajan_07515, C.cajan_07960, C.cajan_08113, C.cajan_08120, C.cajan_08465, C.cajan_08513, C.cajan_08597, C.cajan_08824, C.cajan_08870, C.cajan_08921, C.cajan_09046, C.cajan_09134, C.cajan_09375, C.cajan_09468, C.cajan_09469, C.cajan_09471, C.cajan_09569, C.cajan_09622, C.cajan_09766, C.cajan_09874, C.cajan_09925, C.cajan_10246,
C.cajan_10454, C.cajan_10542, C.cajan_10582, C.cajan_10664, C.cajan_10743, C.cajan_10746, C.cajan_11521, C.cajan_11681, C.cajan_11859, C.cajan_12629, C.cajan_12661, C.cajan_12887, C.cajan_13016, C.cajan_13128, C.cajan_13330, C.cajan_13335, C.cajan_13348, C.cajan_13476, C.cajan_13686, C.cajan_13693, C.cajan_13824, C.cajan_13928, C.cajan_13969, C.cajan_13972, C.cajan_14305,
C.cajan_14409, C.cajan_14493, C.cajan_14512, C.cajan_14589, C.cajan_14683, C.cajan_14777, C.cajan_14819, C.cajan_14866, C.cajan_15087, C.cajan_15277, C.cajan_15308, C.cajan_15544, C.cajan_15574, C.cajan_15711, C.cajan_15765, C.cajan_15954, C.cajan_16024, C.cajan_16033, C.cajan_16414, C.cajan_16444, C.cajan_16557, C.cajan_16858, C.cajan_16883, C.cajan_17182, C.cajan_17586,
C.cajan_17696, C.cajan_17984, C.cajan_18335, C.cajan_18349, C.cajan_18406, C.cajan_18580, C.cajan_18667, C.cajan_18728, C.cajan_18877, C.cajan_19018, C.cajan_19106, C.cajan_19212, C.cajan_19214, C.cajan_19300, C.cajan_19369, C.cajan_19425, C.cajan_19428, C.cajan_19823, C.cajan_19834, C.cajan_20245, C.cajan_20735, C.cajan_20804, C.cajan_20858, C.cajan_20904, C.cajan_21003,
C.cajan_21099, C.cajan_21250, C.cajan_21410, C.cajan_21563, C.cajan_21600, C.cajan_21809, C.cajan_21913, C.cajan_22453, C.cajan_22486, C.cajan_22549, C.cajan_22551, C.cajan_22604, C.cajan_22644, C.cajan_22866, C.cajan_23300, C.cajan_23668, C.cajan_23932, C.cajan_23950, C.cajan_24047, C.cajan_24127, C.cajan_24521, C.cajan_24540, C.cajan_24725, C.cajan_24976, C.cajan_24995,
C.cajan_25022, C.cajan_25138, C.cajan_25296, C.cajan_25383, C.cajan_25510, C.cajan_25592, C.cajan_25857, C.cajan_26017, C.cajan_26052, C.cajan_26125, C.cajan_26397, C.cajan_26659, C.cajan_26721, C.cajan_26849, C.cajan_27152, C.cajan_27268, C.cajan_27326, C.cajan_27509, C.cajan_27514, C.cajan_27711, C.cajan_27770, C.cajan_27877, C.cajan_28157, C.cajan_28191, C.cajan_28192,
C.cajan_28211, C.cajan_28230, C.cajan_28407, C.cajan_28422, C.cajan_28423, C.cajan_28463, C.cajan_28600, C.cajan_28752, C.cajan_28809, C.cajan_29242, C.cajan_29266, C.cajan_29400, C.cajan_29417, C.cajan_29448, C.cajan_29686, C.cajan_29739, C.cajan_29783, C.cajan_29813, C.cajan_29836, C.cajan_30154, C.cajan_30344, C.cajan_30567, C.cajan_30686, C.cajan_30699, C.cajan_30848,
C.cajan_30864, C.cajan_30965, C.cajan_30967, C.cajan_30983, C.cajan_31045, C.cajan_31315, C.cajan_31327, C.cajan_31351, C.cajan_31540, C.cajan_31722, C.cajan_31984, C.cajan_32380, C.cajan_32638, C.cajan_32710, C.cajan_32741, C.cajan_32783, C.cajan_32907, C.cajan_32911, C.cajan_32919, C.cajan_33057, C.cajan_33256, C.cajan_33261, C.cajan_33263, C.cajan_33287, C.cajan_33568,
C.cajan_33980, C.cajan_34002, C.cajan_34227, C.cajan_34363, C.cajan_35213, C.cajan_35259, C.cajan_35271, C.cajan_35544, C.cajan_35655, C.cajan_35759, C.cajan_35789, C.cajan_35794, C.cajan_35819, C.cajan_35974, C.cajan_36104, C.cajan_36221, C.cajan_36562, C.cajan_36626, C.cajan_36803, C.cajan_36876, C.cajan_36952, C.cajan_36956, C.cajan_37126, C.cajan_37208, C.cajan_37212,
C.cajan_37213, C.cajan_37271, C.cajan_37281, C.cajan_37700, C.cajan_37865, C.cajan_37928, C.cajan_37951, C.cajan_38115, C.cajan_38133, C.cajan_38146, C.cajan_38209, C.cajan_38301, C.cajan_38332, C.cajan_38407, C.cajan_38849, C.cajan_38850, C.cajan_38853, C.cajan_38901, C.cajan_39060, C.cajan_39215, C.cajan_39261, C.cajan_39553, C.cajan_39554, C.cajan_39754, C.cajan_39858,
C.cajan_39999, C.cajan_40199, C.cajan_40226, C.cajan_40549, C.cajan_40554, C.cajan_40565, C.cajan_40591, C.cajan_40625, C.cajan_40955, C.cajan_40958, C.cajan_40988, C.cajan_41189, C.cajan_41347, C.cajan_41351, C.cajan_41412, C.cajan_41591, C.cajan_41653, C.cajan_41929, C.cajan_42024, C.cajan_42030, C.cajan_42051, C.cajan_42131, C.cajan_42150, C.cajan_42164, C.cajan_42211,
C.cajan_42616, C.cajan_42763, C.cajan_42795, C.cajan_42810, C.cajan_42961, C.cajan_42992, C.cajan_43466, C.cajan_43819, C.cajan_43878, C.cajan_43887, C.cajan_43916, C.cajan_43967, C.cajan_44256, C.cajan_44940, C.cajan_45061, C.cajan_45093, C.cajan_45168, C.cajan_45225, C.cajan_45227, C.cajan_45299, C.cajan_45328, C.cajan_45329, C.cajan_45507, C.cajan_45605, C.cajan_45607,
C.cajan_45710, C.cajan_45847, C.cajan_45888, C.cajan_46378, C.cajan_46394, C.cajan_46450, C.cajan_46468, C.cajan_46493, C.cajan_46551, C.cajan_46557, C.cajan_46656, C.cajan_47102, C.cajan_47108, C.cajan_47187, C.cajan_47218, C.cajan_47295, C.cajan_47302, C.cajan_47352, C.cajan_47621, C.cajan_47703, C.cajan_47925, C.cajan_48170, C.cajan_48181, C.cajan_48182, C.cajan_48183,
C.cajan_48221, C.cajan_48272, C.cajan_48369

Regulon: C.cajan_28049 targets
